Protein biosynthesis > ribosome biogenesis > small ribosomal subunit (SSU) > SSU processome > pre-40S ribosomal subunit nuclear export > protein kinase (RIO2)
Brassica rapa, MapMan bin assignment (PLAZA 5.0)

Identifier: 17.1.3.2.2.3
Parent bin: Protein biosynthesis > ribosome biogenesis > small ribosomal subunit (SSU) > SSU processome > pre-40S ribosomal subunit nuclear export

Genes assigned to this bin (3):
- BraA03t13931Z
- BraA09t39892Z
- BraA01t02261Z
